Glycogen biosynthesis in Nitrospirillum iridis

Class: Glycan biosynthesis. Proteins placed by automatic annotation (unreviewed entries).

Member: glucose-1-phosphate adenylyltransferase (EC 2.7.7.27). Genes: glgC (FHS74_001186, A0A7X0AXU0)
  alpha-D-glucose 1-phosphate + ATP + H(+) = ADP-alpha-D-glucose + diphosphate [RHEA:12120]
Member: starch synthase (EC 2.4.1.21). Genes: glgA (FHS74_001185, A0A7X0AV49)
  [(1->4)-alpha-D-glucosyl](n) + ADP-alpha-D-glucose = [(1->4)-alpha-D-glucosyl](n+1) + ADP + H(+) [RHEA:18189]
Other members. Genes: glgB (FHS74_001187, A0A7X0AV17)
